Lipoic acid metabolism in Providencia huaxiensis
Subsystem of 2027290.27 (emmamglass/ProbioticsAndWomensHealth), a genome-scale metabolic model of Providencia huaxiensis. It holds 3 reactions and 4 genes.
The model file names no subsystems; reactions are grouped by the subsystem or pathway that their identifiers have in BiGG, VMH, KEGG or MetaCyc, so a group may be only a fragment of its pathway.
Identifiers like prq:CYG50_07520 are KEGG genes, often of other species, which seem to stand in for this genome's matching genes.

- (R)-Lipoic acid + ATP → PPi + Lipoyl-AMP in the cytosol. ATP:lipoate adenylyltransferase (EC 2.7.7.63), encoded by prq:CYG50_07520 or ece:Z5988.
- Lipoyl-AMP + Apoprotein ⇌ AMP + 2 H+ + Protein N6-(lipoyl)lysine in the cytosol. rxn07585 (EC 2.7.7.63), encoded by prq:CYG50_07520 or ece:Z5988.
- Octanoyl-ACP + Apoprotein ⇌ Protein N6-(octanoyl)lysine + H+ + ACP in the cytosol. octanoyl-[acp]:protein N6-octanoyltransferase (EC 2.3.1.181), encoded by bdo:EL88_08185 or prq:CYG50_10620.

Genes: prq:CYG50_07520, ece:Z5988, bdo:EL88_08185, prq:CYG50_10620